Target: Pank4
Organism: Mus musculus (translated from human by orthology)
Identifier: Q80YV4
Protein name: 4'-phosphopantetheine phosphatase

Regulation collected from pathway and interaction resources:
- Binding partners, no direction known: Pea15 [HPRD, SPIKE; PMID 16169070]